Triacylglycerol biosynthesis in Pochonia chlamydosporia 170

Class: Glycerolipid metabolism. Proteins placed by automatic annotation (unreviewed entries).

Member: diacylglycerol O-acyltransferase (EC 2.3.1.20). Genes: VFPPC_05490 (A0A179FF83)
  an acyl-CoA + a 1,2-diacyl-sn-glycerol = a triacyl-sn-glycerol + CoA [RHEA:10868]
